EMBL GEMs Mycoplasma primatum ATCC 25948: Pyruvate metabolism
Organism: Mycoplasma primatum ATCC 25948
5 reactions and 4 genes.
The model file names no subsystems; reactions are grouped by the subsystem or pathway that their identifiers have in BiGG, VMH, KEGG or MetaCyc, so a group may be only a fragment of its pathway.

1. Acetate kinase (ACKr), EC 2.7.2.15
   Acetate + ATP ⇌ Acetyl phosphate + ADP  (cytosol)
   Genes: WP_029513742.1 or WP_029513806.1

2. Phosphotransacetylase (PTAr), EC 2.3.1.8
   Acetyl-CoA + Phosphate ⇌ Acetyl phosphate + CoA  (cytosol)
   Genes: WP_029513807.1

3. Acetyl-CoA synthetase (ACS), EC 6.2.1.1
   Acetate + ATP + CoA → Acetyl-CoA + AMP + Diphosphate  (cytosol)

4. Alcohol dehydrogenase  reverse rxn  acetaldehyde   ethanol (ALCD2ir), EC 1.1.1.71
   Acetaldehyde + H+ + NADH → Ethanol + NAD+  (cytosol)
   Genes: WP_029513492.1

5. Alcohol dehydrogenase (ethanol) (ALCD2x), EC 1.1.1.71
   Ethanol + NAD+ ⇌ Acetaldehyde + H+ + NADH  (cytosol)
   Genes: WP_029513492.1

Genes: WP_029513742.1, WP_029513806.1, WP_029513492.1, WP_029513807.1